Quinolate metabolism in Callithrix jacchus

Class: Secondary metabolite metabolism. Proteins placed by automatic annotation (unreviewed entries).

Member: aminocarboxymuconate-semialdehyde decarboxylase (EC 4.1.1.45). Genes: ACMSD (F6RC97)
  (2Z,4Z)-2-amino-3-carboxymuconate 6-semialdehyde + H(+) = 2-aminomuconate 6-semialdehyde + CO2 [RHEA:16557]
